Organism: Mycolicibacterium pulveris. Proteins placed by automatic annotation (unreviewed entries).

Sub-pathway: D-alanine from L-alanine
Step 1 of 1: alanine racemase (EC 5.1.1.1). Genes: alr (MPUL_10360, A0A7I7UEH8)
  L-alanine = D-alanine [RHEA:20249]

Pathway: D-alanine biosynthesis (amino-acid biosynthesis) in Mycolicibacterium pulveris.
